Organism: Rhizobium sophoriradicis. Proteins placed by automatic annotation (unreviewed entries).

Member: glucose-6-phosphate isomerase (EC 5.3.1.9). Genes: pgi (CPT34_12440, A0A2A5KTV5)
  alpha-D-glucose 6-phosphate = beta-D-fructose 6-phosphate [RHEA:11816]
Member: triose-phosphate isomerase (EC 5.3.1.1). Genes: tpiA (CPT34_27650, A0A2A5KLE5)
  D-glyceraldehyde 3-phosphate = dihydroxyacetone phosphate [RHEA:18585]
Member: phosphoenolpyruvate carboxykinase (ATP) (EC 4.1.1.49). Genes: pckA (CPT34_26990, A0A2A5KM44)
  oxaloacetate + ATP = phosphoenolpyruvate + ADP + CO2 [RHEA:18617]
Member: pyruvate carboxylase (EC 6.4.1.1). Genes: pyc (CPT34_03295, A0A2A5L074)
  hydrogencarbonate + pyruvate + ATP = oxaloacetate + ADP + phosphate + H(+) [RHEA:20844]

Pathway: gluconeogenesis (carbohydrate biosynthesis) in Rhizobium sophoriradicis.
